Organism: Leishmania mexicana MHOM/GT/2001/U1103. Proteins placed by automatic annotation (unreviewed entries).

Sub-pathway: protein N(6)-(lipoyl)lysine from octanoyl-[acyl-carrier-protein]
Step 2 of 2: lipoyl synthase (EC 2.8.1.8). Genes: LMXM_19_0350 (E9ARY7)
  [[Fe-S] cluster scaffold protein carrying a second [4Fe-4S](2+) cluster] + N(6)-octanoyl-L-lysyl-[protein] + 2 oxidized [2Fe-2S]-[ferredoxin] + 2 S-adenosyl-L-methionine + 4 H(+) = [[Fe-S] cluster scaffold protein] + N(6)-[(R)-dihydrolipoyl]-L-lysyl-[protein] + 4 Fe(3+) + 2 hydrogen sulfide + 2 5'-deoxyadenosine + 2 L-methionine + 2 reduced [2Fe-2S]-[ferredoxin] [RHEA:16585]

Not placed at a step:
Other members. Genes: LMXM_36_3080 (E9AT86)

Pathway: protein lipoylation via endogenous pathway (protein modification) in Leishmania mexicana MHOM/GT/2001/U1103.
